# Nucleotide excision repair - Haloarcula hispanica N601
KEGG pathway hhn03420
Organism: Haloarcula hispanica N601 (Prokaryotes > Archaea > Methanobacteriota > Haloarcula)
Projected from a reference pathway through KEGG orthologs, so not all of it need apply to this organism.
Class: Genetic Information Processing > Replication and repair

[Genes]
- HISP_13255: excinuclease ABC subunit A [K03701]
- HISP_01370: excinuclease ABC subunit B [K03702]
- uvrC (HISP_01565): excinuclease ABC subunit C [K03703]
- HISP_13895: UvrD/REP helicase [K03657; EC 5.6.2.4]
- ligA (HISP_01605): NAD-dependent DNA ligase LigA [K01972; EC 6.5.1.2]
- HISP_04795: helicase [K10843; EC 5.6.2.4]
- HISP_00040: helicase [K10844; EC 5.6.2.3]
- HISP_06825: helicase [K10844; EC 5.6.2.3]
- HISP_14000: replication protein A [K07466]
- HISP_00715: DNA polymerase [K04802]
- HISP_16320: DNA polymerase [K04802]
- HISP_17995: DNA polymerase [K04802]
- HISP_06005: DNA ligase [K10747; EC 6.5.1.1, 6.5.1.6, 6.5.1.7]
